One subsystem of Minicystis-rosea (paromita98/RECONSTRUCTION-OF-GENOME-SCALE-METABOLIC-MODEL), a genome-scale metabolic model of Minicystis rosea: 10 reactions and 4 genes.

1. alpha-D-Glucose 1-phosphate 1,6-phosphomutase, EC 5.4.2.2, 2.7.5.1
   Glucose-1-phosphate <=> D-glucose-6-phosphate  (cytosol)
   Genes: NZ_CP016211_1_10477522_10476173 or NZ_CP016211_1_7344717_7343209

2. D-Ribose 1,5-phosphomutase, EC 5.4.2.2, 2.7.5.1
   Ribose 1-phosphate <=> ribose-5-phosphate  (cytosol)
   Genes: NZ_CP016211_1_10477522_10476173 or NZ_CP016211_1_7344717_7343209

3. Maltose alpha-D-glucosylmutase, EC 5.4.99.16
   Maltose <=> TRHL  (cytosol)
   Genes: NZ_CP016211_1_2641071_2642690

4. Maltose alpha-D-glucosylmutase, EC 5.4.99.16
   alpha-Maltose <=> TRHL  (cytosol)
   Genes: NZ_CP016211_1_2641071_2642690

5. Maltose alpha-D-glucosylmutase, EC 5.4.99.16
   beta-Maltose <=> TRHL  (cytosol)
   Genes: NZ_CP016211_1_2641071_2642690

6. alpha-D-Hexose 1-phosphate 1,6-phosphomutase, EC 5.4.2.2, 2.7.5.1
   alpha-D-Hexose 1-phosphate <=> alpha-D-Hexose 6-phosphate  (cytosol)
   Genes: NZ_CP016211_1_10477522_10476173 or NZ_CP016211_1_7344717_7343209

7. 1,4-alpha-glucan branching enzyme (glycogen -> bglycogen), EC 2.4.1.18
   branching glycogen => Glycogen  (cytosol)
   Genes: NZ_CP016211_1_15517544_15519835

8. 1,4-alpha-glucan branching enzyme, EC 2.4.1.18
   Amylose <=> Glycogen  (cytosol)
   Genes: NZ_CP016211_1_15517544_15519835

9. alpha-D-glucose 1,6-phosphomutase, EC 5.4.2.2, 2.7.5.1
   Glucose-1-phosphate <=> beta-D-Glucose 6-phosphate  (cytosol)
   Genes: NZ_CP016211_1_10477522_10476173 or NZ_CP016211_1_7344717_7343209

10. D-Ribose 1,5-phosphomutase, EC 5.4.2.2, 2.7.5.1
   Ribose 1-phosphate <=> alpha-D-Ribose 5-phosphate  (cytosol)
   Genes: NZ_CP016211_1_10477522_10476173 or NZ_CP016211_1_7344717_7343209

Genes: NZ_CP016211_1_10477522_10476173, NZ_CP016211_1_7344717_7343209, NZ_CP016211_1_2641071_2642690, NZ_CP016211_1_15517544_15519835

Subsystem: glycogen biosynthesis III (from alpha-maltose 1-phosphate)